A KEGG organism pathway
Organism: Acinetobacter thermotolerans (Prokaryotes > Bacteria > other Gammaproteobacteria > Acinetobacter)
The steps and any description are KEGG's general ones. This genome's genes are matched to them by orthology.
Only part of this genome's gene assignments is listed here.

Reaction sequence 1:
(1) Benzoate => (1R,6S)-1,6-Dihydroxycyclohexa-2,4-diene-1-carboxylate. Benzoate + NADH + H+ + Oxygen <=> (1R,6S)-1,6-Dihydroxycyclohexa-2,4-diene-1-carboxylate + NAD+ (R05621, EC 1.14.12.10). Catalysed by benzoate/toluate 1,2-dioxygenase subunit alpha: benA (ABEF79_07765); benzoate/toluate 1,2-dioxygenase subunit beta: benB (ABEF79_07770); benzoate/toluate 1,2-dioxygenase reductase component: benC (ABEF79_07775).
(2) (1R,6S)-1,6-Dihydroxycyclohexa-2,4-diene-1-carboxylate => Catechol. (1R,6S)-1,6-Dihydroxycyclohexa-2,4-diene-1-carboxylate + NAD+ <=> Catechol + NADH + CO2 + H+ (R00813, EC 1.3.1.25). Catalysed by dihydroxycyclohexadiene carboxylate dehydrogenase: benD (ABEF79_07780).
(3) New starting compound: Toluate => cis-1,2-Dihydroxy-4-methylcyclohexa-3,5-diene-1-carboxylate. Toluate + Oxygen + NADH + H+ <=> cis-1,2-Dihydroxy-4-methylcyclohexa-3,5-diene-1-carboxylate + NAD+ (R05290, EC 1.14.12.-). Catalysed by benzoate/toluate 1,2-dioxygenase subunit alpha: benA; benzoate/toluate 1,2-dioxygenase subunit beta: benB; benzoate/toluate 1,2-dioxygenase reductase component: benC.
(4) cis-1,2-Dihydroxy-4-methylcyclohexa-3,5-diene-1-carboxylate => 4-Methylcatechol. cis-1,2-Dihydroxy-4-methylcyclohexa-3,5-diene-1-carboxylate + NAD+ <=> 4-Methylcatechol + CO2 + NADH + H+ (R05292, EC 1.3.1.67). Catalysed by dihydroxycyclohexadiene carboxylate dehydrogenase: benD.
(5) New starting compound: o-Toluate => 1,2-Dihydroxy-6-methylcyclohexa-3,5-dienecarboxylate. o-Toluate + Oxygen + NADH + H+ <=> 1,2-Dihydroxy-6-methylcyclohexa-3,5-dienecarboxylate + NAD+ (R05428, EC 1.14.12.-). Catalysed by benzoate/toluate 1,2-dioxygenase subunit alpha: benA; benzoate/toluate 1,2-dioxygenase subunit beta: benB; benzoate/toluate 1,2-dioxygenase reductase component: benC.
(6) 1,2-Dihydroxy-6-methylcyclohexa-3,5-dienecarboxylate => 2,3-Dihydroxytoluene. 1,2-Dihydroxy-6-methylcyclohexa-3,5-dienecarboxylate + NAD+ <=> 2,3-Dihydroxytoluene + NADH + CO2 + H+ (R05314, EC 1.3.1.68). Catalysed by dihydroxycyclohexadiene carboxylate dehydrogenase: benD.
(7) New starting compound: m-Methylbenzoate => 1,6-Dihydroxy-5-methylcyclohexa-2,4-dienecarboxylate. m-Methylbenzoate + NADH + Oxygen + H+ <=> 1,6-Dihydroxy-5-methylcyclohexa-2,4-dienecarboxylate + NAD+ (R05665, EC 1.14.12.-). Catalysed by benzoate/toluate 1,2-dioxygenase subunit alpha: benA; benzoate/toluate 1,2-dioxygenase subunit beta: benB; benzoate/toluate 1,2-dioxygenase reductase component: benC.
(8) 1,6-Dihydroxy-5-methylcyclohexa-2,4-dienecarboxylate => 2,3-Dihydroxytoluene. 1,6-Dihydroxy-5-methylcyclohexa-2,4-dienecarboxylate + NAD+ <=> 2,3-Dihydroxytoluene + CO2 + NADH + H+ (R05309, EC 1.3.1.-). Catalysed by dihydroxycyclohexadiene carboxylate dehydrogenase: benD.

Further reactions:
- 2-Hydroxy-2,4-pentadienoate => 4-Hydroxy-2-oxopentanoate. 2-Hydroxy-2,4-pentadienoate + H2O <=> 4-Hydroxy-2-oxopentanoate (R02601, EC 4.2.1.80). Catalysed by 2-keto-4-pentenoate hydratase: ABEF79_01850.
- 4-Hydroxy-2-oxopentanoate => Pyruvate + Acetaldehyde. Acetaldehyde + Pyruvate <=> 4-Hydroxy-2-oxopentanoate (R00750, EC 4.1.3.39). Catalysed by 4-hydroxy-2-oxovalerate/4-hydroxy-2-oxohexanoate aldolase: dmpG (ABEF79_01860).
- Acetaldehyde <=> Acetyl-CoA. Acetaldehyde + CoA + NAD+ <=> Acetyl-CoA + NADH + H+ (R00228, EC 1.2.1.10). Catalysed by acetaldehyde/propanal dehydrogenase: ABEF79_01855.
- 4-Hydroxy-2-oxohexanoic acid => Pyruvate + Propanal. Propanal + Pyruvate <=> 4-Hydroxy-2-oxohexanoic acid (R05298, EC 4.1.3.43). Catalysed by 4-hydroxy-2-oxovalerate/4-hydroxy-2-oxohexanoate aldolase: dmpG.
- Propanal <=> Propanoyl-CoA. Propanal + NAD+ + CoA <=> Propanoyl-CoA + NADH + H+ (R09097, EC 1.2.1.87). Catalysed by acetaldehyde/propanal dehydrogenase: ABEF79_01855.
- Toluate => cis-1,2-Dihydroxy-4-methylcyclohexa-3,5-diene-1-carboxylate. Toluate + Oxygen + NADPH + H+ <=> cis-1,2-Dihydroxy-4-methylcyclohexa-3,5-diene-1-carboxylate + NADP+ (R05291, EC 1.14.12.-). Catalysed by benzoate/toluate 1,2-dioxygenase subunit alpha: benA; benzoate/toluate 1,2-dioxygenase subunit beta: benB; benzoate/toluate 1,2-dioxygenase reductase component: benC.
- cis-1,2-Dihydroxy-4-methylcyclohexa-3,5-diene-1-carboxylate => 4-Methylcatechol. cis-1,2-Dihydroxy-4-methylcyclohexa-3,5-diene-1-carboxylate + NADP+ <=> 4-Methylcatechol + CO2 + NADPH + H+ (R05293, EC 1.3.1.67). Catalysed by dihydroxycyclohexadiene carboxylate dehydrogenase: benD.

This pathway is Xylene degradation - Acinetobacter thermotolerans.
KEGG pathway atv00622
Class: Metabolism > Xenobiotics biodegradation and metabolism

Modules complete in this genome:
- Benzoate degradation, benzoate => catechol / methylbenzoate => methylcatechol (M00551)
